Pathway: Valine, leucine and isoleucine degradation - Clavibacter zhangzhiyongii
KEGG pathway czh00280
Organism: Clavibacter zhangzhiyongii (Prokaryotes > Bacteria > Actinomycetota > Clavibacter)
Derived from the reference map by orthology, which does not show that the pathway is active here.
Class: Metabolism > Amino acid metabolism

Reactions:
  L-Leucine <=> 4-Methyl-2-oxopentanoate. L-Leucine + 2-Oxoglutarate <=> 4-Methyl-2-oxopentanoate + L-Glutamate (R01090, EC 2.6.1.42). Catalysed by branched-chain amino acid aminotransferase: H9X71_05155.
  4-Methyl-2-oxopentanoate + Thiamin diphosphate => 3-Methyl-1-hydroxybutyl-ThPP. 4-Methyl-2-oxopentanoate + Thiamin diphosphate <=> 3-Methyl-1-hydroxybutyl-ThPP + CO2 (R07601, EC 1.2.4.4). Catalysed by 2-oxoisovalerate dehydrogenase E1 component subunit alpha: H9X71_14625; 2-oxoisovalerate dehydrogenase E1 component subunit beta: H9X71_14620.
  3-Methyl-1-hydroxybutyl-ThPP + Enzyme N6-(lipoyl)lysine <=> [Dihydrolipoyllysine-residue (2-methylpropanoyl)transferase] S-(3-methylbutanoyl)dihydrolipoyllysine + Thiamin diphosphate (R07602, EC 1.2.4.4). Catalysed by 2-oxoisovalerate dehydrogenase E1 component subunit alpha: H9X71_14625; 2-oxoisovalerate dehydrogenase E1 component subunit beta: H9X71_14620.
  [Dihydrolipoyllysine-residue (2-methylpropanoyl)transferase] S-(3-methylbutanoyl)dihydrolipoyllysine => 3-Methylbutanoyl-CoA + Enzyme N6-(dihydrolipoyl)lysine. 3-Methylbutanoyl-CoA + Enzyme N6-(dihydrolipoyl)lysine <=> CoA + [Dihydrolipoyllysine-residue (2-methylpropanoyl)transferase] S-(3-methylbutanoyl)dihydrolipoyllysine (R04097, EC 2.3.1.168). Catalysed by 2-oxoisovalerate dehydrogenase E2 component (dihydrolipoyl transacylase): H9X71_14615.
  Enzyme N6-(dihydrolipoyl)lysine => Enzyme N6-(lipoyl)lysine. Enzyme N6-(dihydrolipoyl)lysine + NAD+ <=> Enzyme N6-(lipoyl)lysine + NADH + H+ (R07618, EC 1.8.1.4). Catalysed by dihydrolipoyl dehydrogenase: lpdA (H9X71_07970).
  Propanoyl-CoA => (S)-Methylmalonyl-CoA. ATP + Propanoyl-CoA + HCO3- <=> ADP + Orthophosphate + (S)-Methylmalonyl-CoA (R01859, EC 6.4.1.3). Catalysed by acetyl-CoA/propionyl-CoA/long-chain acyl-CoA carboxylase, biotin carboxylase, biotin carboxyl carrier protein: H9X71_04580; propionyl-CoA/long-chain acyl-CoA carboxylase carboxyl transferase subunit: H9X71_04620.
  3-Methyl-2-oxobutanoic acid + Thiamin diphosphate => 2-Methyl-1-hydroxypropyl-ThPP. 3-Methyl-2-oxobutanoic acid + Thiamin diphosphate <=> 2-Methyl-1-hydroxypropyl-ThPP + CO2 (R07599, EC 1.2.4.4). Catalysed by 2-oxoisovalerate dehydrogenase E1 component subunit alpha: H9X71_14625; 2-oxoisovalerate dehydrogenase E1 component subunit beta: H9X71_14620.
  2-Methyl-1-hydroxypropyl-ThPP + Enzyme N6-(lipoyl)lysine <=> [Dihydrolipoyllysine-residue (2-methylpropanoyl)transferase] S-(2-methylpropanoyl)dihydrolipoyllysine + Thiamin diphosphate (R07600, EC 1.2.4.4). Catalysed by 2-oxoisovalerate dehydrogenase E1 component subunit alpha: H9X71_14625; 2-oxoisovalerate dehydrogenase E1 component subunit beta: H9X71_14620.
  (S)-3-Methyl-2-oxopentanoic acid + Thiamin diphosphate => 2-Methyl-1-hydroxybutyl-ThPP. (S)-3-Methyl-2-oxopentanoic acid + Thiamin diphosphate <=> 2-Methyl-1-hydroxybutyl-ThPP + CO2 (R07603, EC 1.2.4.4). Catalysed by 2-oxoisovalerate dehydrogenase E1 component subunit alpha: H9X71_14625; 2-oxoisovalerate dehydrogenase E1 component subunit beta: H9X71_14620.
  Enzyme N6-(lipoyl)lysine + 2-Methyl-1-hydroxybutyl-ThPP => [Dihydrolipoyllysine-residue (2-methylpropanoyl)transferase] S-(2-methylbutanoyl)dihydrolipoyllysine + Thiamin diphosphate. 2-Methyl-1-hydroxybutyl-ThPP + Enzyme N6-(lipoyl)lysine <=> [Dihydrolipoyllysine-residue (2-methylpropanoyl)transferase] S-(2-methylbutanoyl)dihydrolipoyllysine + Thiamin diphosphate (R07604, EC 1.2.4.4). Catalysed by 2-oxoisovalerate dehydrogenase E1 component subunit alpha: H9X71_14625; 2-oxoisovalerate dehydrogenase E1 component subunit beta: H9X71_14620.
  [Dihydrolipoyllysine-residue (2-methylpropanoyl)transferase] S-(2-methylbutanoyl)dihydrolipoyllysine => (S)-2-Methylbutanoyl-CoA + Enzyme N6-(dihydrolipoyl)lysine. (S)-2-Methylbutanoyl-CoA + Enzyme N6-(dihydrolipoyl)lysine <=> CoA + [Dihydrolipoyllysine-residue (2-methylpropanoyl)transferase] S-(2-methylbutanoyl)dihydrolipoyllysine (R03174, EC 2.3.1.168). Catalysed by 2-oxoisovalerate dehydrogenase E2 component (dihydrolipoyl transacylase): H9X71_14615.
  2-Methylacetoacetyl-CoA => Propanoyl-CoA + Acetyl-CoA. Propanoyl-CoA + Acetyl-CoA <=> CoA + 2-Methylacetoacetyl-CoA (R00927, EC 2.3.1.16). Catalysed by acetyl-CoA acyltransferase: H9X71_08070.
  Acetyl-CoA <=> Acetoacetyl-CoA. 2 Acetyl-CoA <=> CoA + Acetoacetyl-CoA (R00238, EC 2.3.1.16). Catalysed by acetyl-CoA acyltransferase: H9X71_08070.
  [Dihydrolipoyllysine-residue (2-methylpropanoyl)transferase] S-(2-methylpropanoyl)dihydrolipoyllysine => 2-Methylpropanoyl-CoA + Enzyme N6-(dihydrolipoyl)lysine. 2-Methylpropanoyl-CoA + Enzyme N6-(dihydrolipoyl)lysine <=> CoA + [Dihydrolipoyllysine-residue (2-methylpropanoyl)transferase] S-(2-methylpropanoyl)dihydrolipoyllysine (R02662, EC 2.3.1.168). Catalysed by 2-oxoisovalerate dehydrogenase E2 component (dihydrolipoyl transacylase): H9X71_14615.
  (S)-3-Hydroxyisobutyrate <=> (S)-Methylmalonate semialdehyde. (S)-3-Hydroxyisobutyrate + NAD+ <=> (S)-Methylmalonate semialdehyde + NADH + H+ (R05066, EC 1.1.1.31). Catalysed by 3-hydroxyisobutyrate dehydrogenase: H9X71_02070.
  L-Valine <=> 3-Methyl-2-oxobutanoic acid. L-Valine + 2-Oxoglutarate <=> 3-Methyl-2-oxobutanoic acid + L-Glutamate (R01214, EC 2.6.1.42). Catalysed by branched-chain amino acid aminotransferase: H9X71_05155.
  L-Isoleucine <=> (S)-3-Methyl-2-oxopentanoic acid. L-Isoleucine + 2-Oxoglutarate <=> (S)-3-Methyl-2-oxopentanoic acid + L-Glutamate (R02199, EC 2.6.1.42). Catalysed by branched-chain amino acid aminotransferase: H9X71_05155.
  L-3-Aminoisobutanoate <=> (S)-Methylmalonate semialdehyde. L-3-Aminoisobutanoate + 2-Oxoglutarate <=> (S)-Methylmalonate semialdehyde + L-Glutamate (R04188, EC 2.6.1.22). Catalysed by 4-aminobutyrate aminotransferase / (S)-3-amino-2-methylpropionate transaminase / 5-aminovalerate transaminase: gabT (H9X71_10960).
